CCR10: predicted functional interactions
Reactome functional interaction network. Organism: Homo sapiens.

- CCR10 has a predicted functional interaction (classifier score) with CCR4 (0.89), CCR8 (0.89), CCR9 (0.90).